Organism: Sphingomonas crocodyli. Proteins placed by automatic annotation (unreviewed entries).

Sub-pathway: L-leucine from 3-methyl-2-oxobutanoate
Step 1 of 4: 2-isopropylmalate synthase (EC 2.3.3.13). Genes: leuA (EOD43_10550, A0A437M973)
  3-methyl-2-oxobutanoate + acetyl-CoA + H2O = (2S)-2-isopropylmalate + CoA + H(+) [RHEA:21524]
Step 2 of 4: 3-isopropylmalate dehydratase (EC 4.2.1.33). Genes: leuD (EOD43_22450, A0A437LUP0), leuC (EOD43_22455, A0A437LUP5), leuD (EOD43_15800, A0A437M0F2), leuD (EOD43_07040, A0A437M7S2), leuC (EOD43_07035, A0A437M7V3)
  (2R,3S)-3-isopropylmalate = (2S)-2-isopropylmalate [RHEA:32287]
Step 3 of 4: 3-isopropylmalate dehydrogenase (EC 1.1.1.85). Genes: leuB (EOD43_11330, A0A437M9K9)
  (2R,3S)-3-isopropylmalate + NAD(+) = 4-methyl-2-oxopentanoate + CO2 + NADH [RHEA:32271]
Step 4 of 4: branched-chain-amino-acid transaminase (EC 2.6.1.42). Genes: ilvE (EOD43_22240, A0A437LVS6)
  L-isoleucine + 2-oxoglutarate = (S)-3-methyl-2-oxopentanoate + L-glutamate [RHEA:24801]
  L-valine + 2-oxoglutarate = 3-methyl-2-oxobutanoate + L-glutamate [RHEA:24813]
  L-leucine + 2-oxoglutarate = 4-methyl-2-oxopentanoate + L-glutamate [RHEA:18321]

Pathway: L-leucine biosynthesis (amino-acid biosynthesis) in Sphingomonas crocodyli.
